Clusters of the STRING functional association network
Organism: Kuraishia capsulata CBS 1993

Glycosyl transferase, ALG6/ALG8, and GPI mannosyltransferase: W6MG21_9ASCO, W6MI28_9ASCO, W6MI62_9ASCO, W6MUD2_9ASCO, W6MVJ4_9ASCO, W6MXL5_9ASCO
Mixed, incl. Protein desumoylation, and Protein YTP1-like, C-terminal: W6MHW7_9ASCO, W6MIF0_9ASCO, W6MQ89_9ASCO, W6MTL1_9ASCO, W6MUX3_9ASCO
Dolichol-phosphate-mannose synthase complex, and Glycosyltransferase 2-like: W6MFD6_9ASCO, W6MIS4_9ASCO, W6MKI8_9ASCO, W6MV60_9ASCO, W6MVB2_9ASCO
Mixed, incl. Glucosidase II complex, and Glycoside hydrolase family 31: W6MG01_9ASCO, W6MGB5_9ASCO, W6MJN6_9ASCO, W6MKC2_9ASCO, W6MMU6_9ASCO, W6MQS7_9ASCO
MIR motif: W6MMQ4_9ASCO, W6MPW9_9ASCO, W6MTN8_9ASCO, W6MWR7_9ASCO, W6MY36_9ASCO
Glycosylphosphatidylinositol (GPI)-anchor biosynthesis: W6MG69_9ASCO, W6MHB4_9ASCO, W6MHT7_9ASCO, W6MID2_9ASCO, W6MIE9_9ASCO, W6MJA7_9ASCO, W6MKN0_9ASCO, W6ML03_9ASCO, W6MLZ5_9ASCO, W6MM38_9ASCO, W6MML8_9ASCO, W6MND7_9ASCO, W6MPH0_9ASCO, W6MQY0_9ASCO, W6MRF5_9ASCO, W6MS60_9ASCO, W6MS99_9ASCO, W6MSZ8_9ASCO, W6MUM5_9ASCO, W6MVC7_9ASCO, W6MX05_9ASCO
Caspase complex, and Mannose-ethanolamine phosphotransferase activity: W6MHB4_9ASCO, W6MHT7_9ASCO, W6MID2_9ASCO, W6MJA7_9ASCO, W6MKN0_9ASCO, W6ML03_9ASCO, W6MND7_9ASCO, W6MPH0_9ASCO, W6MQY0_9ASCO, W6MS60_9ASCO, W6MS99_9ASCO, W6MUM5_9ASCO, W6MVC7_9ASCO
Caspase complex: W6MHB4_9ASCO, W6MHT7_9ASCO, W6MJA7_9ASCO, W6MKN0_9ASCO, W6MS60_9ASCO
glycosylphosphatidylinositol-N-acetylglucosaminyltransferase (GPI-GnT) complex: W6MG69_9ASCO, W6MLZ5_9ASCO, W6MM38_9ASCO, W6MML8_9ASCO, W6MSZ8_9ASCO
Mixed, incl. Endosome organization, and Eisosome: W6MGH9_9ASCO, W6MJF6_9ASCO, W6MLN8_9ASCO, W6MRK8_9ASCO, W6MSU8_9ASCO, W6MTP0_9ASCO
Various types of N-glycan biosynthesis, and VTC domain: W6MF98_9ASCO, W6MFN6_9ASCO, W6MFU9_9ASCO, W6MG12_9ASCO, W6MG38_9ASCO, W6MGT4_9ASCO, W6MGW8_9ASCO, W6MGX9_9ASCO, W6MHY6_9ASCO, W6MI44_9ASCO, W6MIF1_9ASCO, W6MIZ5_9ASCO, W6MJR9_9ASCO, W6MK24_9ASCO, W6MLT6_9ASCO, W6MP42_9ASCO, W6MPX3_9ASCO, W6MQ11_9ASCO, W6MQA9_9ASCO, W6MQJ3_9ASCO, W6MRL2_9ASCO, W6MRZ1_9ASCO, W6MS88_9ASCO, W6MTE1_9ASCO, W6MUW7_9ASCO, W6MUW9_9ASCO, W6MVZ6_9ASCO, W6MWG3_9ASCO, W6MWK5_9ASCO, W6MXQ9_9ASCO, W6MXS3_9ASCO
Various types of N-glycan biosynthesis: W6MFU9_9ASCO, W6MG38_9ASCO, W6MGT4_9ASCO, W6MGW8_9ASCO, W6MGX9_9ASCO, W6MHY6_9ASCO, W6MI44_9ASCO, W6MIF1_9ASCO, W6MIZ5_9ASCO, W6MJR9_9ASCO, W6MK24_9ASCO, W6MLT6_9ASCO, W6MP42_9ASCO, W6MPX3_9ASCO, W6MQ11_9ASCO, W6MQA9_9ASCO, W6MQJ3_9ASCO, W6MRL2_9ASCO, W6MRZ1_9ASCO, W6MTE1_9ASCO, W6MUW7_9ASCO, W6MVZ6_9ASCO, W6MWG3_9ASCO, W6MWK5_9ASCO, W6MXQ9_9ASCO, W6MXS3_9ASCO
Various types of N-glycan biosynthesis: W6MFU9_9ASCO, W6MG38_9ASCO, W6MGT4_9ASCO, W6MGW8_9ASCO, W6MGX9_9ASCO, W6MIF1_9ASCO, W6MIZ5_9ASCO, W6MJR9_9ASCO, W6MK24_9ASCO, W6MLT6_9ASCO, W6MP42_9ASCO, W6MPX3_9ASCO, W6MQ11_9ASCO, W6MQA9_9ASCO, W6MQJ3_9ASCO, W6MRL2_9ASCO, W6MRZ1_9ASCO, W6MVZ6_9ASCO, W6MWG3_9ASCO, W6MWK5_9ASCO, W6MXS3_9ASCO
Golgi cis cisterna: W6MFU9_9ASCO, W6MG38_9ASCO, W6MGT4_9ASCO, W6MGW8_9ASCO, W6MJR9_9ASCO, W6MK24_9ASCO, W6MQJ3_9ASCO, W6MRZ1_9ASCO, W6MWG3_9ASCO, W6MWK5_9ASCO
Mannan polymerase complex: W6MG38_9ASCO, W6MGT4_9ASCO, W6MGW8_9ASCO, W6MK24_9ASCO, W6MWG3_9ASCO
L-ornithine transmembrane transporter activity, and Alpha-L-rhamnosidase C-terminal domain: W6MIZ5_9ASCO, W6MLT6_9ASCO, W6MP42_9ASCO, W6MPX3_9ASCO, W6MQ11_9ASCO, W6MQA9_9ASCO, W6MRL2_9ASCO
Mixed, incl. DNA recombinase mediator complex, and Vacuolar protein processing: W6MHY6_9ASCO, W6MI44_9ASCO, W6MTE1_9ASCO, W6MUW7_9ASCO, W6MXQ9_9ASCO
Mixed, incl. VTC domain, and Hydrolysis of LPE: W6MF98_9ASCO, W6MFN6_9ASCO, W6MG12_9ASCO, W6MS88_9ASCO, W6MUW9_9ASCO
Mixed, incl. Amino acid transport across the plasma membrane, and Ubiquitin-dependent endocytosis: W6MF30_9ASCO, W6MF60_9ASCO, W6MFB5_9ASCO, W6MFN3_9ASCO, W6MGA7_9ASCO, W6MGQ0_9ASCO, W6MGR7_9ASCO, W6MGZ0_9ASCO, W6MIC7_9ASCO, W6MIW3_9ASCO, W6MJ37_9ASCO, W6MJ61_9ASCO, W6MJR6_9ASCO, W6MKI5_9ASCO, W6ML18_9ASCO, W6MLG3_9ASCO, W6MLI8_9ASCO, W6MM32_9ASCO, W6MMG1_9ASCO, W6MMP0_9ASCO, W6MMP1_9ASCO, W6MMZ4_9ASCO, W6MN07_9ASCO, W6MNT3_9ASCO, W6MNV1_9ASCO, W6MP09_9ASCO, W6MP25_9ASCO, W6MP83_9ASCO, W6MPQ9_9ASCO, W6MPY7_9ASCO, W6MQQ3_9ASCO, W6MQW8_9ASCO, W6MRT5_9ASCO, W6MS43_9ASCO, W6MT00_9ASCO, W6MT28_9ASCO, W6MTC4_9ASCO, W6MTL6_9ASCO, W6MTL8_9ASCO, W6MTS5_9ASCO, W6MTW0_9ASCO, W6MUA8_9ASCO, W6MV65_9ASCO, W6MVD2_9ASCO, W6MWJ9_9ASCO, W6MWM8_9ASCO, W6MWS1_9ASCO, W6MXY6_9ASCO
Mixed, incl. Amino acid permease/ SLC12A domain, and Methionine transport: W6MF30_9ASCO, W6MF60_9ASCO, W6MFB5_9ASCO, W6MFN3_9ASCO, W6MGA7_9ASCO, W6MGQ0_9ASCO, W6MGR7_9ASCO, W6MIC7_9ASCO, W6MIW3_9ASCO, W6MJ37_9ASCO, W6MKI5_9ASCO, W6ML18_9ASCO, W6MLG3_9ASCO, W6MMG1_9ASCO, W6MN07_9ASCO, W6MNT3_9ASCO, W6MNV1_9ASCO, W6MP09_9ASCO, W6MP25_9ASCO, W6MP83_9ASCO, W6MPQ9_9ASCO, W6MQW8_9ASCO, W6MS43_9ASCO, W6MT28_9ASCO, W6MTC4_9ASCO, W6MTL6_9ASCO, W6MTW0_9ASCO, W6MUA8_9ASCO, W6MV65_9ASCO, W6MVD2_9ASCO, W6MWJ9_9ASCO
Mixed, incl. Amino acid permease/ SLC12A domain, and Methionine transport: W6MF30_9ASCO, W6MF60_9ASCO, W6MFB5_9ASCO, W6MFN3_9ASCO, W6MGA7_9ASCO, W6MGQ0_9ASCO, W6MGR7_9ASCO, W6MIW3_9ASCO, W6MJ37_9ASCO, W6MKI5_9ASCO, W6MLG3_9ASCO, W6MN07_9ASCO, W6MNT3_9ASCO, W6MNV1_9ASCO, W6MP09_9ASCO, W6MP25_9ASCO, W6MP83_9ASCO, W6MPQ9_9ASCO, W6MQW8_9ASCO, W6MTC4_9ASCO, W6MTL6_9ASCO, W6MTW0_9ASCO, W6MUA8_9ASCO, W6MV65_9ASCO, W6MVD2_9ASCO, W6MWJ9_9ASCO
Amino acid permease/ SLC12A domain, and Methionine transport: W6MF30_9ASCO, W6MFB5_9ASCO, W6MFN3_9ASCO, W6MGA7_9ASCO, W6MGQ0_9ASCO, W6MGR7_9ASCO, W6MKI5_9ASCO, W6MN07_9ASCO, W6MNV1_9ASCO, W6MP09_9ASCO, W6MP25_9ASCO, W6MPQ9_9ASCO, W6MTL6_9ASCO, W6MTW0_9ASCO, W6MUA8_9ASCO, W6MV65_9ASCO, W6MWJ9_9ASCO
Amino acid permease/ SLC12A domain: W6MF30_9ASCO, W6MFB5_9ASCO, W6MFN3_9ASCO, W6MGA7_9ASCO, W6MGQ0_9ASCO, W6MGR7_9ASCO, W6MKI5_9ASCO, W6MN07_9ASCO, W6MNV1_9ASCO, W6MUA8_9ASCO, W6MV65_9ASCO
Response to amino acid, and Amino acid permease/ SLC12A domain: W6MF30_9ASCO, W6MGR7_9ASCO, W6MNV1_9ASCO, W6MUA8_9ASCO, W6MV65_9ASCO
Mixed, incl. Pirin, and VHS domain: W6MJ37_9ASCO, W6MLG3_9ASCO, W6MNT3_9ASCO, W6MQW8_9ASCO, W6MVD2_9ASCO
Ubiquitin-dependent endocytosis, and Amidase signature domain: W6MGZ0_9ASCO, W6MJ61_9ASCO, W6MJR6_9ASCO, W6MLI8_9ASCO, W6MM32_9ASCO, W6MMP0_9ASCO, W6MMP1_9ASCO, W6MMZ4_9ASCO, W6MPY7_9ASCO, W6MQQ3_9ASCO, W6MRT5_9ASCO, W6MT00_9ASCO, W6MTL8_9ASCO, W6MWM8_9ASCO, W6MWS1_9ASCO, W6MXY6_9ASCO
Ubiquitin-dependent endocytosis, and AB hydrolase 4 family: W6MGZ0_9ASCO, W6MLI8_9ASCO, W6MM32_9ASCO, W6MMP0_9ASCO, W6MMP1_9ASCO, W6MPY7_9ASCO, W6MT00_9ASCO, W6MWM8_9ASCO, W6MWS1_9ASCO, W6MXY6_9ASCO
Ubiquitin-dependent endocytosis: W6MLI8_9ASCO, W6MM32_9ASCO, W6MPY7_9ASCO, W6MWM8_9ASCO, W6MWS1_9ASCO
Amidase signature domain: W6MJ61_9ASCO, W6MJR6_9ASCO, W6MQQ3_9ASCO, W6MRT5_9ASCO, W6MTL8_9ASCO
Amino acid/polyamine transporter I, and Polyamine transmembrane transporter activity: W6MF06_9ASCO, W6MF16_9ASCO, W6MF34_9ASCO, W6MF61_9ASCO, W6MFF4_9ASCO, W6MFZ8_9ASCO, W6MH09_9ASCO, W6MH87_9ASCO, W6MIK1_9ASCO, W6MJX1_9ASCO, W6MKN1_9ASCO, W6MLH7_9ASCO, W6MLU5_9ASCO, W6MLV7_9ASCO, W6MM89_9ASCO, W6MMB2_9ASCO, W6MMD4_9ASCO, W6MMM4_9ASCO, W6MN52_9ASCO, W6MP57_9ASCO, W6MPC7_9ASCO, W6MPN3_9ASCO, W6MQ07_9ASCO, W6MQC3_9ASCO, W6MRA8_9ASCO, W6MS36_9ASCO, W6MST8_9ASCO, W6MTT5_9ASCO, W6MTX8_9ASCO, W6MUF6_9ASCO, W6MVP4_9ASCO, W6MW93_9ASCO, W6MWY6_9ASCO, W6MX03_9ASCO, W6MXU7_9ASCO, W6MY11_9ASCO, W6MY47_9ASCO
Amino acid/polyamine transporter I, and Spermine transport: W6MF06_9ASCO, W6MF61_9ASCO, W6MFF4_9ASCO, W6MFZ8_9ASCO, W6MH87_9ASCO, W6MKN1_9ASCO, W6MLH7_9ASCO, W6MLU5_9ASCO, W6MLV7_9ASCO, W6MM89_9ASCO, W6MMM4_9ASCO, W6MN52_9ASCO, W6MP57_9ASCO, W6MPC7_9ASCO, W6MS36_9ASCO, W6MTT5_9ASCO, W6MTX8_9ASCO, W6MUF6_9ASCO, W6MVP4_9ASCO, W6MWY6_9ASCO, W6MXU7_9ASCO, W6MY47_9ASCO
Amino acid/polyamine transporter I, and Spermine transport: W6MF61_9ASCO, W6MFF4_9ASCO, W6MFZ8_9ASCO, W6MH87_9ASCO, W6MKN1_9ASCO, W6MLH7_9ASCO, W6MLU5_9ASCO, W6MLV7_9ASCO, W6MM89_9ASCO, W6MMM4_9ASCO, W6MP57_9ASCO, W6MPC7_9ASCO, W6MTT5_9ASCO, W6MUF6_9ASCO, W6MWY6_9ASCO, W6MXU7_9ASCO, W6MY47_9ASCO
Amino acid/polyamine transporter I, and Spermine transport: W6MF61_9ASCO, W6MFZ8_9ASCO, W6MKN1_9ASCO, W6MM89_9ASCO, W6MMM4_9ASCO, W6MP57_9ASCO, W6MPC7_9ASCO, W6MUF6_9ASCO, W6MWY6_9ASCO, W6MXU7_9ASCO, W6MY47_9ASCO
Choline transport, and Spermine transport: W6MF61_9ASCO, W6MKN1_9ASCO, W6MMM4_9ASCO, W6MP57_9ASCO, W6MY47_9ASCO
Sodium/solute symporter, and Ammonium transporter: W6MF16_9ASCO, W6MF34_9ASCO, W6MH09_9ASCO, W6MIK1_9ASCO, W6MJX1_9ASCO, W6MMB2_9ASCO, W6MMD4_9ASCO, W6MPN3_9ASCO, W6MQC3_9ASCO, W6MST8_9ASCO, W6MW93_9ASCO, W6MX03_9ASCO, W6MY11_9ASCO
Sodium/solute symporter, and Choline transporter-like: W6MF16_9ASCO, W6MF34_9ASCO, W6MH09_9ASCO, W6MIK1_9ASCO, W6MMB2_9ASCO, W6MMD4_9ASCO, W6MQC3_9ASCO, W6MST8_9ASCO
Ammonium transporter, and Spermidine transport: W6MJX1_9ASCO, W6MPN3_9ASCO, W6MW93_9ASCO, W6MX03_9ASCO, W6MY11_9ASCO
Mixed, incl. Metal ion transmembrane transporter activity, and Ion transport by P-type ATPases: W6MF28_9ASCO, W6MFA2_9ASCO, W6MFU6_9ASCO, W6MFW2_9ASCO, W6MG54_9ASCO, W6MGH4_9ASCO, W6MGP5_9ASCO, W6MGQ3_9ASCO, W6MGU5_9ASCO, W6MHE6_9ASCO, W6MII3_9ASCO, W6MJ19_9ASCO, W6MJG1_9ASCO, W6MJI5_9ASCO, W6MJJ0_9ASCO, W6MJY5_9ASCO, W6MK93_9ASCO, W6MKJ4_9ASCO, W6MKZ3_9ASCO, W6ML96_9ASCO, W6MLM6_9ASCO, W6MLN0_9ASCO, W6MLN9_9ASCO, W6MLR4_9ASCO, W6MLX2_9ASCO, W6MMB1_9ASCO, W6MMS9_9ASCO, W6MNQ5_9ASCO, W6MP68_9ASCO, W6MPQ7_9ASCO, W6MPZ4_9ASCO, W6MQK5_9ASCO, W6MQS8_9ASCO, W6MQZ9_9ASCO, W6MR07_9ASCO, W6MRV3_9ASCO, W6MSC9_9ASCO, W6MSN4_9ASCO, W6MSV6_9ASCO, W6MSX4_9ASCO, W6MTT7_9ASCO, W6MUA0_9ASCO, W6MUB2_9ASCO, W6MUC4_9ASCO, W6MUM9_9ASCO, W6MUP0_9ASCO, W6MUV6_9ASCO, W6MVE1_9ASCO, W6MW32_9ASCO, W6MW91_9ASCO, W6MWH8_9ASCO, W6MWQ9_9ASCO, W6MWR4_9ASCO, W6MWW1_9ASCO, W6MX07_9ASCO, W6MX46_9ASCO, W6MXI8_9ASCO, W6MXY4_9ASCO, W6MXZ5_9ASCO, W6MY56_9ASCO
Metal ion transmembrane transporter activity, and Ion transport by P-type ATPases: W6MF28_9ASCO, W6MFU6_9ASCO, W6MFW2_9ASCO, W6MGH4_9ASCO, W6MGP5_9ASCO, W6MGQ3_9ASCO, W6MGU5_9ASCO, W6MHE6_9ASCO, W6MJ19_9ASCO, W6MJG1_9ASCO, W6MJI5_9ASCO, W6MJJ0_9ASCO, W6MJY5_9ASCO, W6MK93_9ASCO, W6MKJ4_9ASCO, W6MKZ3_9ASCO, W6ML96_9ASCO, W6MLM6_9ASCO, W6MLN0_9ASCO, W6MLN9_9ASCO, W6MLR4_9ASCO, W6MLX2_9ASCO, W6MMB1_9ASCO, W6MMS9_9ASCO, W6MNQ5_9ASCO, W6MP68_9ASCO, W6MPQ7_9ASCO, W6MPZ4_9ASCO, W6MQK5_9ASCO, W6MQS8_9ASCO, W6MQZ9_9ASCO, W6MR07_9ASCO, W6MSC9_9ASCO, W6MSN4_9ASCO, W6MSV6_9ASCO, W6MSX4_9ASCO, W6MTT7_9ASCO, W6MUA0_9ASCO, W6MUB2_9ASCO, W6MUC4_9ASCO, W6MUM9_9ASCO, W6MUP0_9ASCO, W6MUV6_9ASCO, W6MVE1_9ASCO, W6MW32_9ASCO, W6MW91_9ASCO, W6MWH8_9ASCO, W6MWQ9_9ASCO, W6MWR4_9ASCO, W6MWW1_9ASCO, W6MX46_9ASCO, W6MXI8_9ASCO, W6MXY4_9ASCO, W6MXZ5_9ASCO, W6MY56_9ASCO
Mixed, incl. Ion transport by P-type ATPases, and Metal ion:proton antiporter activity: W6MF28_9ASCO, W6MFU6_9ASCO, W6MFW2_9ASCO, W6MGP5_9ASCO, W6MGQ3_9ASCO, W6MHE6_9ASCO, W6MJG1_9ASCO, W6MJI5_9ASCO, W6MJJ0_9ASCO, W6MJY5_9ASCO, W6MKJ4_9ASCO, W6ML96_9ASCO, W6MLN0_9ASCO, W6MLN9_9ASCO, W6MLX2_9ASCO, W6MMB1_9ASCO, W6MMS9_9ASCO, W6MP68_9ASCO, W6MPZ4_9ASCO, W6MQS8_9ASCO, W6MR07_9ASCO, W6MSC9_9ASCO, W6MSN4_9ASCO, W6MSV6_9ASCO, W6MSX4_9ASCO, W6MUA0_9ASCO, W6MUB2_9ASCO, W6MUC4_9ASCO, W6MUM9_9ASCO, W6MUV6_9ASCO, W6MVE1_9ASCO, W6MWH8_9ASCO, W6MWW1_9ASCO, W6MX46_9ASCO, W6MXI8_9ASCO, W6MXY4_9ASCO, W6MY56_9ASCO
